Pathway: Glutathione metabolism - Brevibacillus choshinensis
KEGG pathway bchs00480
Organism: Brevibacillus choshinensis (Prokaryotes > Bacteria > Bacilli > Brevibacillus)
Genes are placed on KEGG's reference pathway by orthology. The organism may not use every step.
Only part of this genome's gene assignments is listed here.
Class: Metabolism > Metabolism of other amino acids

## Reactions
- 5-Oxoproline => L-Glutamate. ATP + 5-Oxoproline + 2 H2O <=> ADP + Orthophosphate + L-Glutamate (R00251, EC 3.5.2.9). Catalysed by 5-oxoprolinase (ATP-hydrolysing) subunit A: JNE38_11865, JNE38_13815, JNE38_20485.
- Glutathione => Glutathione disulfide. Hydrogen peroxide + 2 Glutathione <=> Glutathione disulfide + 2 H2O (R00274, EC 1.11.1.9). Catalysed by glutathione peroxidase: JNE38_19705.
- Glutathione => Cys-Gly + L-Glutamate. Glutathione + H2O <=> Cys-Gly + L-Glutamate (R00494, EC 3.4.19.13). Catalysed by gamma-glutamyltranspeptidase / glutathione hydrolase: ggt (JNE38_03240), ggt (JNE38_18540).
- Cys-Gly => Glycine + L-Cysteine. Cys-Gly + H2O <=> L-Cysteine + Glycine (R00899, EC 3.4.11.1). Catalysed by leucyl aminopeptidase: JNE38_25585.
- Glutathione + L-Amino acid => (5-L-Glutamyl)-L-amino acid + Cys-Gly. Glutathione + L-Amino acid <=> Cys-Gly + (5-L-Glutamyl)-L-amino acid (R01262, EC 2.3.2.2). Catalysed by gamma-glutamyltranspeptidase / glutathione hydrolase: ggt.
- R-S-Glutathione => R-S-Cysteinylglycine + L-Glutamate. R-S-Glutathione + H2O <=> R-S-Cysteinylglycine + L-Glutamate (R03916, EC 2.3.2.2). Catalysed by gamma-glutamyltranspeptidase / glutathione hydrolase: ggt.
- R-S-Cysteinylglycine => S-Substituted L-cysteine + Glycine. R-S-Cysteinylglycine + H2O <=> S-Substituted L-cysteine + Glycine (R04951, EC 3.4.11.1). Catalysed by leucyl aminopeptidase: JNE38_25585.
- NADP+ => NADPH. Isocitrate + NADP+ <=> 2-Oxoglutarate + CO2 + NADPH + H+ (R00267, EC 1.1.1.42). Catalysed by isocitrate dehydrogenase: icd (JNE38_07400).
- NADP+ => NADPH. 6-Phospho-D-gluconate + NADP+ <=> D-Ribulose 5-phosphate + CO2 + NADPH + H+ (R01528, EC 1.1.1.44). Catalysed by 6-phosphogluconate dehydrogenase: gnd (JNE38_07920), gnd (JNE38_19070).
- NADP+ => NADPH. beta-D-Glucose 6-phosphate + NADP+ <=> D-Glucono-1,5-lactone 6-phosphate + NADPH + H+ (R02736, EC 1.1.1.363, 1.1.1.49). Catalysed by glucose-6-phosphate 1-dehydrogenase: JNE38_19075.
- Putrescine => Spermidine. S-Adenosylmethioninamine + Putrescine <=> 5'-Methylthioadenosine + Spermidine (R01920, EC 2.5.1.16). Catalysed by spermidine synthase: JNE38_00720, JNE38_02225, JNE38_02230, speD (JNE38_05960), speE (JNE38_29045).
- Cadaverine => Aminopropylcadaverine. S-Adenosylmethioninamine + Cadaverine <=> 5'-Methylthioadenosine + Aminopropylcadaverine (R08359, EC 2.5.1.16). Catalysed by spermidine synthase: JNE38_00720, JNE38_02225, JNE38_02230, speD, speE.
